Fatty acid biosynthesis - Lactobacillus paragasseri
KEGG pathway lpw00061
Organism: Lactobacillus paragasseri (Prokaryotes > Bacteria > Bacilli > Lactobacillus)
Projected from a reference pathway through KEGG orthologs, so not all of it need apply to this organism.
Class: Metabolism > Lipid metabolism

Reactions
- Acetoacetyl-[acp] <=> (3R)-3-Hydroxybutanoyl-[acyl-carrier protein]. (3R)-3-Hydroxybutanoyl-[acyl-carrier protein] + NADP+ <=> Acetoacetyl-[acp] + NADPH + H+ (R04533, EC 1.1.1.100). Catalysed by 3-oxoacyl-[acyl-carrier protein] reductase: fabG (LpgJCM5343_13390).
- 3-Oxohexanoyl-[acp] <=> (3R)-3-Hydroxyhexanoyl-[acyl-carrier protein]. (3R)-3-Hydroxyhexanoyl-[acyl-carrier protein] + NADP+ <=> 3-Oxohexanoyl-[acp] + NADPH + H+ (R04953, EC 1.1.1.100). Catalysed by 3-oxoacyl-[acyl-carrier protein] reductase: fabG.
- 3-Oxooctanoyl-[acp] <=> (3R)-3-Hydroxyoctanoyl-[acyl-carrier protein]. (3R)-3-Hydroxyoctanoyl-[acyl-carrier protein] + NADP+ <=> 3-Oxooctanoyl-[acp] + NADPH + H+ (R04536, EC 1.1.1.100). Catalysed by 3-oxoacyl-[acyl-carrier protein] reductase: fabG.
- 3-Oxodecanoyl-[acp] <=> (3R)-3-Hydroxydecanoyl-[acyl-carrier protein]. (3R)-3-Hydroxydecanoyl-[acyl-carrier protein] + NADP+ <=> 3-Oxodecanoyl-[acp] + NADPH (R04534, EC 1.1.1.100). Catalysed by 3-oxoacyl-[acyl-carrier protein] reductase: fabG.
- 3-Oxododecanoyl-[acp] <=> (3R)-3-Hydroxydodecanoyl-[acyl-carrier protein]. (3R)-3-Hydroxydodecanoyl-[acyl-carrier protein] + NADP+ <=> 3-Oxododecanoyl-[acp] + NADPH + H+ (R04964, EC 1.1.1.100). Catalysed by 3-oxoacyl-[acyl-carrier protein] reductase: fabG.
- 3-Oxotetradecanoyl-[acp] <=> (3R)-3-Hydroxytetradecanoyl-[acyl-carrier protein]. (3R)-3-Hydroxytetradecanoyl-[acyl-carrier protein] + NADP+ <=> 3-Oxotetradecanoyl-[acp] + NADPH + H+ (R04566, EC 1.1.1.100). Catalysed by 3-oxoacyl-[acyl-carrier protein] reductase: fabG.
- 3-Oxohexadecanoyl-[acp] <=> (3R)-3-Hydroxypalmitoyl-[acyl-carrier protein]. (3R)-3-Hydroxypalmitoyl-[acyl-carrier protein] + NADP+ <=> 3-Oxohexadecanoyl-[acp] + NADPH + H+ (R04543, EC 1.1.1.100). Catalysed by 3-oxoacyl-[acyl-carrier protein] reductase: fabG.
- 3-Oxoacyl-[acyl-carrier protein] <=> (3R)-3-Hydroxyacyl-[acyl-carrier protein]. (3R)-3-Hydroxyacyl-[acyl-carrier protein] + NADP+ <=> 3-Oxoacyl-[acyl-carrier protein] + NADPH + H+ (R02767, EC 1.1.1.100). Catalysed by 3-oxoacyl-[acyl-carrier protein] reductase: fabG.
- 3-Oxostearoyl-[acp] <=> (3R)-3-Hydroxyoctadecanoyl-[acyl-carrier protein]. 3-Oxostearoyl-[acp] + NADPH + H+ <=> (3R)-3-Hydroxyoctadecanoyl-[acyl-carrier protein] + NADP+ (R07763, EC 1.1.1.100). Catalysed by 3-oxoacyl-[acyl-carrier protein] reductase: fabG.

Other genes on the map
- acpP (LpgJCM5343_07260): acyl carrier protein [K02078]
